Upstream protein: Wnt8a
Organism: Mus musculus (translated from human by orthology)
Modification: phosphorylation
Evidence: text mining, prediction, high-throughput screens or automatic expansion of pathway diagrams; not curated as such by hand; the effect may be indirect
Protein name: Protein Wnt-8a

Proteins and sites reported downstream:
- Lrp6: Ser1490 [REACH, Sparser; PMID 24316074]